Organism: Cephaloticoccus capnophilus. Proteins placed by automatic annotation (unreviewed entries).

Sub-pathway: glutaryl-CoA from L-lysine
Step 6 of 6: dihydrolipoyllysine-residue succinyltransferase (EC 2.3.1.61). Genes: AXK12_01295 (A0A139STC6)
  N(6)-[(R)-dihydrolipoyl]-L-lysyl-[protein] + succinyl-CoA = N(6)-[(R)-S(8)-succinyldihydrolipoyl]-L-lysyl-[protein] + CoA [RHEA:15213]

Pathway: L-lysine degradation via saccharopine pathway (amino-acid degradation) in Cephaloticoccus capnophilus.
